GDP-alpha-D-mannose biosynthesis in Microbacterium proteolyticum

Class: Nucleotide-sugar biosynthesis. Proteins placed by automatic annotation (unreviewed entries).

Other members. Genes: FHS07_002754 (A0A7W5CK02)
